MapMan bin: Nucleotide metabolism > pyrimidines > de novo biosynthesis > carbamoyl phosphate synthetase heterodimer > small subunit CarA
Species: Physcomitrium patens
Database: MapMan bin assignment (MapMan store resource 542)
Identifier: 6.2.1.1.2
Parent bin: Nucleotide metabolism > pyrimidines > de novo biosynthesis > carbamoyl phosphate synthetase heterodimer

Genes assigned to this bin (3):
- pp3c11_11760v3.1
- pp3c7_8810v3.1
- pp3s46_240v3.1
